MapMan bin: Protein modification > phosphorylation > STE protein kinase superfamily > protein kinase (MAP3K-WNK)
Species: Chenopodium quinoa
Database: MapMan bin assignment (MapMan store resource 546)
Identifier: 18.4.2.4
Parent bin: Protein modification > phosphorylation > STE protein kinase superfamily

Genes assigned to this bin (27):
- aur62034903-ra
- aur62022730-ra
- aur62036360-ra
- aur62044586-ra
- aur62019900-ra
- aur62028717-ra
- aur62009730-ra
- aur62006370-ra
- aur62027159-ra
- aur62036215-ra
- aur62008135-ra
- aur62025121-ra
- aur62015070-ra
- aur62044400-ra
- aur62004525-ra
- aur62007036-ra
- aur62037171-ra
- aur62029703-ra
- aur62026658-ra
- aur62017526-ra
- aur62026648-ra
- aur62044605-ra
- aur62000975-ra
- aur62030711-ra
- aur62004991-ra
- aur62026653-ra
- aur62030723-ra
